EMBL GEMs Oleiphilus messinensis ME102: Reactions with no subsystem
Organism: Oleiphilus messinensis ME102
18 reactions and 14 genes.

reaction | equation | compartment | EC | gene rule | PMID
ALCD3: Alcohol dehydrogenase (propanol) | NAD+ + 1-Propanol ⇌ H+ + NADH + Propanal | cytosol | 1.1.1.202 | WP_087461683.1 | -
CPPPGOAN2_1: Oxygen Independent coproporphyrinogen-III oxidase | 2 S-Adenosyl-L-methionine + Coproporphyrinogen III + 2 NADPH + 2 Ferredoxin (oxidized form 4:2) → 2 CO2 + 2 5'-Deoxyadenosine + 2 H+ + 2 L-Methionine + 2 NADP+ + Protoporphyrinogen IX + 2 Ferredoxin (reduced form 4:2) | cytosol | - | WP_087460748.1 | -
Growth: Biomass reaction | 0.000215957 10-Formyltetrahydrofolate + 0.497466 L-Alanine + 0.000215957 S-Adenosyl-L-methionine + 0.286451 L-Arginine + 0.233442 L-Asparagine + 0.233442 L-Aspartate + 52.4155 ATP + 0.00504062 Calcium + 0.00504062 Chloride + 0.000557809 CoA + 9.68419e-05 Co2+ + 0.129292 CTP + 0.000686609 Cu2+ + 0.0886878 L-Cysteine + 0.0253397 DATP + 0.0261638 DCTP + 0.0261638 DGTP + 0.0253397 DTTP + 0.000215957 FAD + 0.00650293 Fe2+ + 0.00756142 Fe3+ + 0.254849 L-Glutamine + 0.254849 L-Glutamate + 0.59329 Glycine + 0.208303 GTP + 47.0666 H2O + 0.0917461 L-Histidine + 0.281354 L-Isoleucine + 0.189029 Potassium + 0.436303 L-Leucine + 0.332324 L-Lysine + 0.148832 L-Methionine + 0.00840103 Magnesium + 0.000215957 5,10-Methylenetetrahydrofolate + 0.000669178 Mn2+ + 9.68419e-05 Menaquinol 8 + 0.00177318 NAD+ + 0.000432883 NADP+ + 0.179414 L-Phenylalanine + 0.214074 L-Proline + 0.000215957 Pyridoxal 5'-phosphate + 0.000215957 Riboflavin + 0.208977 L-Serine + 0.004201 Sulfate + 0.000215957 5,6,7,8-Tetrahydrofolate + 0.000215957 Thiamine diphosphate + 0.245675 L-Threonine + 0.0550478 L-Tryptophan + 0.133541 L-Tyrosine + 0.0968419 Undecaprenyl-diphospho-N-acetylmuramoyl-(N-acetylglucosamine)-L-ala-D-glu-meso-2,6-diaminopimeloyl-D-ala-D-ala + 0.139553 UTP + 0.409798 L-Valine + 0.000330231 Zinc → 52.2462 ADP + 52.2462 H+ + 52.242 Phosphate + 0.749462 Diphosphate | cytosol | - | - | -
CYSS2 | O-Acetyl-L-serine + Thiosulfate → Acetate + S-Sulfo-L-cysteine | cytosol | 2.5.1.47 | WP_087460452.1 | -
SCYSSL_1: SCYSSL | 2 Reduced glutathione + S-Sulfo-L-cysteine ⇌ L-Cysteine + Oxidized glutathione + H+ + Sulfite | cytosol | - | - | -
CYSLY3: Cysteine lyase (nadph) | L-Cysteine + H+ + NADPH → L-Alanine + Hydrogen sulfide + NADP+ | cytosol | - | WP_087461884.1 | -
ECOAH5_2: 3 hydroxyacyl CoA dehydratase  3 hydroxydodecanoyl CoA | (S)-3-Hydroxydodecanoyl-CoA ⇌ H2O + Trans Dodec 2 enoyl CoA | cytosol | - | WP_087463545.1 | -
FLDO: NAD(P)H-flavin oxidoreductase | Reduced FMN + NADP+ → FMN + H+ + NADPH | cytosol | 1.5.1.39 | WP_087460197.1 | -
GRXR: Glutaredoxin reductase | Glutaredoxin (oxidized) + 2 Reduced glutathione → Glutaredoxin (reduced) + Oxidized glutathione | cytosol | 1.8.4.2 | WP_087460417.1 or WP_087460769.1 or WP_087462990.1 | -
GTHPe_1: Glutathione peroxidase | Oxidized glutathione + 2 H2O ⇌ 2 Reduced glutathione + Hydrogen peroxide | extracellular space | - | WP_087461343.1 | -
KAT2: 3-ketoacyl-CoA thiolase | 3-Oxohexanoyl-CoA + CoA → Acetyl-CoA + Butanoyl-CoA | cytosol | 2.3.1.9 | WP_087461025.1 or WP_087461544.1 or WP_087463787.1 | -
HMGCOASi: Hydroxymethylglutaryl CoA synthase (ir) | Acetoacetyl-CoA + Acetyl-CoA + H2O → CoA + H+ + Hydroxymethylglutaryl CoA | cytosol | 2.3.3.10 | - | -
KAT3: 3-ketoacyl-CoA thiolase | 3-Oxooctanoyl-CoA + CoA → Acetyl-CoA + Hexanoyl-CoA (n-C6:0CoA) | cytosol | 2.3.1.9 | WP_087461544.1 or WP_087463787.1 | -
KAT4: 3-ketoacyl-CoA thiolase | 3-Oxodecanoyl-CoA + CoA → Acetyl-CoA + Octanoyl-CoA (n-C8:0CoA) | cytosol | 2.3.1.9 | WP_087461544.1 or WP_087463787.1 | -
KAT5: 3-ketoacyl-CoA thiolase | 3-Oxododecanoyl-CoA + CoA → Acetyl-CoA + Decanoyl-CoA (n-C10:0CoA) | cytosol | 2.3.1.9 | WP_087461544.1 or WP_087463787.1 | -
KAT6: 3-ketoacyl-CoA thiolase | 3-Oxotetradecanoyl-CoA + CoA → Acetyl-CoA + Dodecanoyl-CoA (n-C12:0CoA) | cytosol | 2.3.1.9 | WP_087461544.1 or WP_087463787.1 | -
KAT7: 3-ketoacyl-CoA thiolase | 3-Oxohexadecanoyl-CoA + CoA → Acetyl-CoA + Tetradecanoyl-CoA (n-C14:0CoA) | cytosol | 2.3.1.9 | WP_087461544.1 or WP_087463787.1 | -
SDPTAi: Succinyldiaminopimelate transaminase | L-Glutamate + N-Succinyl-2-L-amino-6-oxoheptanedioate → 2-Oxoglutarate + N-Succinyl-LL-2,6-diaminoheptanedioate | cytosol | 2.6.1.17 | WP_087460674.1 | -